MapMan bin: Solute transport > channels > fluoride anion export channel (FEX)
Species: Spirodela polyrhiza
Database: MapMan bin assignment (MapMan store resource 545)
Identifier: 24.3.16
Parent bin: Solute transport > channels

Genes assigned to this bin (1):
- spipo4g0114100
